Transport, Outer Membrane in Legionella massiliensis LegA
Subsystem of EMBL GEMs Legionella massiliensis LegA, a genome-scale metabolic model of Legionella massiliensis LegA. It holds 25 reactions and 11 genes.
The model file names no subsystems; reactions are grouped by the subsystem or pathway that their identifiers have in BiGG, VMH, KEGG or MetaCyc, so a group may be only a fragment of its pathway.

- 2-Oxobutanoate [extracellular space] <=> 2-Oxobutanoate [periplasm]. 2-oxobutanoate transport via diffusion (extracellular to periplasm), encoded by WP_043872668.1 or WP_081935159.1.
- 3,4-Dihydroxybenzoate [extracellular space] <=> 3,4-Dihydroxybenzoate [periplasm]. 3,4DHBZt2, encoded by WP_043872747.1.
- 4-Hydroxybenzaldehyde [extracellular space] <=> 4-Hydroxybenzaldehyde [periplasm]. 4-hydroxybenzaldehyde transport via diffusion (extracellular to periplasm), encoded by WP_043872668.1 or WP_081935159.1.
- 4-Hydroxybenzoate [extracellular space] <=> 4-Hydroxybenzoate [periplasm]. 4-Hydroxybenzoate transport (extracellular), encoded by WP_043872668.1 or WP_081935159.1.
- Arsenate [extracellular space] <=> Arsenate [periplasm]. Arsenate transporter (extracellular to periplasm), encoded by WP_043872668.1 or WP_081935159.1.
- Benzaldehyde [periplasm] <=> Benzaldehyde [extracellular space]. Benzaldehyde transport via diffusion (Extra-organism to periplasm), encoded by WP_043872668.1 or WP_081935159.1.
- Benzoate [extracellular space] <=> Benzoate [periplasm]. Benzoate transport via diffusion (extracellular to periplasm), encoded by WP_043872668.1 or WP_081935159.1.
- Dodecanoate (n-C12:0) [extracellular space] => Dodecanoate (n-C12:0) [periplasm]. Fatty acid (dodecanoate) transport via facilitated irreversible diffusion (extracellular to periplasm), encoded by WP_043874110.1 or WP_044011661.1.
- Fe-enterobactin [extracellular space] + H+ [periplasm] => H+ [cytosol] + Fe-enterobactin [periplasm]. Fe-enterobactin transport via ton system (extracellular), no gene assigned.
- Guanine [extracellular space] <=> Guanine [periplasm]. Guanine transport via diffusion (extracellular to periplasm), encoded by WP_043872668.1 or WP_081935159.1.
- Hexadecanoate (n-C16:0) [extracellular space] => Hexadecanoate (n-C16:0) [periplasm]. Hexadecanoate transport via facilitated irreversible diffusion (extracellular to periplasm), encoded by WP_043874110.1 or WP_044011661.1.
- Hexadecenoate (n-C16:1) [extracellular space] => Hexadecenoate (n-C16:1) [periplasm]. Hexadecenoate transport via facilitated irreversible diffusion (extracellular to periplasm), encoded by WP_043874110.1 or WP_044011661.1.
- 4-Hydroxyphenylacetate [extracellular space] <=> 4-Hydroxyphenylacetate [periplasm]. 4-hydroxyphenylacetate transport via diffusion (extracellular to periplasm), no gene assigned.
- Isobutyrate [extracellular space] <=> Isobutyrate [periplasm]. Isobutyrate transport via diffusion (extracellular to periplasm), encoded by WP_043872668.1 or WP_081935159.1.
- KDO(2)-lipid IV(A) [periplasm] => KDO(2)-lipid IV(A) [extracellular space]. KDO(2)-lipid IV A transport via vector (periplasm to extracellular), no gene assigned.
- Octadecanoate (n-C18:0) [extracellular space] => Octadecanoate (n-C18:0) [periplasm]. Octadecanoate transport via facilitated irreversible diffusion (extracellular to periplasm), encoded by WP_043874110.1 or WP_044011661.1.
- Octadecenoate (n-C18:1) [extracellular space] => Octadecenoate (n-C18:1) [periplasm]. Octadecenoate (n-C18:1) transport via facilitated irreversible diffusion (extracellular to periplasm), encoded by WP_043874110.1 or WP_044011661.1.
- Oxalate [extracellular space] <=> Oxalate [periplasm]. Oxalate:Formate antiporter (extracellular to periplasm), encoded by WP_043872668.1 or WP_081935159.1.
- Toluene [extracellular space] <=> Toluene [periplasm]. Toluene  outer membrane porin transport, encoded by WP_043872668.1 or WP_081935159.1.
- Tetradecanoate (n-C14:0) [extracellular space] => Tetradecanoate (n-C14:0) [periplasm]. Tetradecanoate transport via facilitated irreversible diffusion (extracellular to periplasm), encoded by WP_043874110.1 or WP_044011661.1.
- Tetradecenoate (n-C14:1) [extracellular space] => Tetradecenoate (n-C14:1) [periplasm]. Tetradecenoate transport via facilitated irreversible diffusion (extracellular to periplasm), encoded by WP_043874110.1 or WP_044011661.1.
- Novobiocin [extracellular space] <=> Novobiocin [periplasm]. Novobiocin transport via diffusion (extracellular to periplasm), spontaneous (no gene).
- H+ [periplasm] + Novobiocin [periplasm] => H+ [cytosol] + Novobiocin [extracellular space]. Novobiocin transport via TolC system, encoded by (WP_043873983.1 and WP_043874174.1 and WP_044011783.1) or (WP_043873983.1 and WP_043874742.1 and WP_044011783.1) or (WP_043873983.1 and WP_044011783.1 and WP_044011784.1) or (WP_043873983.1 and WP_044011783.1 and WP_044012015.1).
- Rifampin [extracellular space] <=> Rifampin [periplasm]. Rifampin transport via diffusion (extracellular to periplasm), spontaneous (no gene).
- H+ [periplasm] + Rifampin [periplasm] => H+ [cytosol] + Rifampin [extracellular space]. Rifampin transport via TolC system, encoded by (WP_043873983.1 and WP_043874174.1 and WP_044011783.1) or (WP_043873983.1 and WP_043874742.1 and WP_044011783.1) or (WP_043873983.1 and WP_044011783.1 and WP_044011784.1) or (WP_043873983.1 and WP_044011783.1 and WP_044012015.1).

Genes: WP_043872668.1, WP_081935159.1, WP_043872747.1, WP_043874110.1, WP_044011661.1, WP_043873983.1, WP_043874174.1, WP_044011783.1, WP_043874742.1, WP_044011784.1, WP_044012015.1